Protoheme biosynthesis in Brevundimonas viscosa

Class: Porphyrin-containing compound metabolism. Proteins placed by automatic annotation (unreviewed entries).

Sub-pathway: protoheme from protoporphyrin-IX
Step 1 of 1: protoporphyrin ferrochelatase (EC 4.98.1.1); coproporphyrin ferrochelatase (EC 4.99.1.9). Genes: hemH (SAMN05192570_0744, A0A1I6P1L2)
  heme b + 2 H(+) = protoporphyrin IX + Fe(2+) [RHEA:22584]
  Fe-coproporphyrin III + 2 H(+) = coproporphyrin III + Fe(2+) [RHEA:49572]
